Organism: Clostridium chauvoei JF4335. Proteins placed by automatic annotation (unreviewed entries).

Sub-pathway: 5-phospho-alpha-D-ribose 1-diphosphate from D-ribose 5-phosphate (route I)
Step 1 of 1: ribose-phosphate diphosphokinase (EC 2.7.6.1). Genes: prs (CCH01_01410, S6FCN2)
  D-ribose 5-phosphate + ATP = 5-phospho-alpha-D-ribose 1-diphosphate + AMP + H(+) [RHEA:15609]

Not placed at a step:
Member: phosphopentomutase (EC 5.4.2.7). Genes: deoB (CCH01_14630, S6F9V0)
  2-deoxy-alpha-D-ribose 1-phosphate = 2-deoxy-D-ribose 5-phosphate [RHEA:27658]
  alpha-D-ribose 1-phosphate = D-ribose 5-phosphate [RHEA:18793]

Pathway: 5-phospho-alpha-D-ribose 1-diphosphate biosynthesis (metabolic intermediate biosynthesis) in Clostridium chauvoei JF4335.
